One subsystem of EMBL GEMs Herbidospora sakaeratensis NBRC 102641, a genome-scale metabolic model of Herbidospora sakaeratensis NBRC 102641: 50 reactions and 27 genes.
The model file names no subsystems; reactions are grouped by the subsystem or pathway that their identifiers have in BiGG, VMH, KEGG or MetaCyc, so a group may be only a fragment of its pathway.

- Butanoyl-CoA + FAD <-> Crotonoyl-CoA + FADH2 in the cytosol. Acyl-CoA dehydrogenase (butanoyl-CoA) (EC 1.3.99.3), encoded by WP_062333518.1 or WP_062333611.1 or WP_062333979.1 or WP_062337479.1 or WP_062341289.1 or WP_062342135.1.
- (S)-3-Hydroxybutanoyl-CoA <-> Crotonoyl-CoA + H2O in the cytosol. 3-hydroxyacyl-CoA dehydratase (3-hydroxybutanoyl-CoA) (EC 4.2.1.55), encoded by WP_062334052.1 or WP_062335474.1 or WP_062337878.1 or WP_062340350.1.
- FAD + Hexanoyl-CoA (n-C6:0CoA) <-> FADH2 + Trans-Hex-2-enoyl-CoA in the cytosol. Acyl-CoA dehydrogenase (hexanoyl-CoA) (EC 1.3.99.3), encoded by WP_062333518.1 or WP_062333611.1 or WP_062333979.1 or WP_062337479.1 or WP_062341289.1 or WP_062342135.1.
- (S)-3-Hydroxyhexanoyl-CoA <-> H2O + Trans-Hex-2-enoyl-CoA in the cytosol. 3-hydroxyacyl-CoA dehydratase (3-hydroxyhexanoyl-CoA) (EC 4.2.1.74), encoded by WP_062334052.1 or WP_062335474.1 or WP_062337878.1 or WP_062340350.1.
- FAD + Octanoyl-CoA (n-C8:0CoA) <-> FADH2 + Trans-Oct-2-enoyl-CoA in the cytosol. Acyl-CoA dehydrogenase (octanoyl-CoA) (EC 1.3.99.3), encoded by WP_062333518.1 or WP_062333611.1 or WP_062333979.1 or WP_062337479.1 or WP_062341289.1 or WP_062342135.1.
- (S)-3-Hydroxyoctanoyl-CoA <-> H2O + Trans-Oct-2-enoyl-CoA in the cytosol. 3-hydroxyacyl-CoA dehydratase (3-hydroxyoctanoyl-CoA) (EC 4.2.1.74), encoded by WP_062334052.1 or WP_062335474.1 or WP_062337878.1 or WP_062340350.1.
- Dodecanoyl-CoA (n-C12:0CoA) + FAD -> Trans-Dodec-2-enoyl-CoA + FADH2 in the cytosol. Acyl-CoA dehydrogenase (dodecanoyl-CoA) (EC 1.3.99.3), encoded by WP_062333518.1 or WP_062333611.1 or WP_062333979.1 or WP_062337479.1 or WP_062341289.1 or WP_062342135.1.
- (S)-3-Hydroxydodecanoyl-CoA <-> Trans-Dodec-2-enoyl-CoA + H2O in the cytosol. 3-hydroxyacyl-CoA dehydratase (3-hydroxydodecanoyl-CoA) (EC 4.2.1.74), encoded by WP_062334052.1 or WP_062335474.1 or WP_062337878.1 or WP_062340350.1.
- FAD + Tetradecanoyl-CoA (n-C14:0CoA) <-> FADH2 + Trans-Tetradec-2-enoyl-CoA in the cytosol. Acyl-CoA dehydrogenase (tetradecanoyl-CoA) (EC 1.3.99.3), encoded by WP_062333518.1 or WP_062333611.1 or WP_062333979.1 or WP_062337479.1 or WP_062341289.1 or WP_062342135.1.
- Tetradecenoyl-CoA (n-C14:1CoA) <-> Trans-Tetradec-2-enoyl-CoA in the cytosol. 3-cis-2-trans-enoyl-CoA isomerase (EC 5.3.3.8), encoded by WP_062335474.1 or WP_062337878.1 or WP_062340350.1.
- (S)-3-Hydroxytetradecanoyl-CoA <-> H2O + Trans-Tetradec-2-enoyl-CoA in the cytosol. 3-hydroxyacyl-CoA dehydratase (3-hydroxytetradecanoyl-CoA) (EC 4.2.1.74), encoded by WP_062334052.1 or WP_062335474.1 or WP_062337878.1 or WP_062340350.1.
- FAD + Stearoyl-CoA (n-C18:0CoA) <-> FADH2 + Trans-Octadec-2-enoyl-CoA in the cytosol. Acyl-CoA dehydrogenase (octadecanoyl-CoA), encoded by WP_062333518.1 or WP_062333611.1 or WP_062333979.1 or WP_062337479.1 or WP_062341289.1 or WP_062342135.1.
- Octadecenoyl-CoA (n-C18:1CoA) <-> Trans-Octadec-2-enoyl-CoA in the cytosol. 3-cis-2-trans-enoyl-CoA isomerase (EC 5.3.3.8), encoded by WP_062335474.1 or WP_062337878.1 or WP_062340350.1.
- (S)-3-Hydroxyoctadecanoyl-CoA <-> H2O + Trans-Octadec-2-enoyl-CoA in the cytosol. 3-hydroxyacyl-CoA dehydratase (3-hydroxyoctadecanoyl-CoA) (EC 4.2.1.134), encoded by WP_062334052.1 or WP_062335474.1 or WP_062337878.1 or WP_062340350.1.
- Hexadecenoyl-CoA (n-C16:1CoA) <-> Trans-Hexadec-2-enoyl-CoA in the cytosol. 3-cis-2-trans-enoyl-CoA isomerase (EC 5.3.3.8), encoded by WP_062335474.1 or WP_062337878.1 or WP_062340350.1.
- FAD + Palmitoyl-CoA (n-C16:0CoA) <-> FADH2 + Trans-Hexadec-2-enoyl-CoA in the cytosol. Acyl-CoA dehydrogenase (hexadecanoyl-CoA) (EC 1.3.99.3), encoded by WP_062333518.1 or WP_062333611.1 or WP_062333979.1 or WP_062337479.1 or WP_062341289.1 or WP_062342135.1.
- (S)-3-Hydroxyhexadecanoyl-CoA <-> H2O + Trans-Hexadec-2-enoyl-CoA in the cytosol. 3-hydroxyacyl-CoA dehydratase (3-hydroxyhexadecanoyl-CoA) (EC 4.2.1.74), encoded by WP_062334052.1 or WP_062335474.1 or WP_062337878.1 or WP_062340350.1.
- 2 Acetyl-CoA <-> Acetoacetyl-CoA + CoA in the cytosol. Acetyl-CoA C-acetyltransferase (EC 2.3.1.9), encoded by WP_062331511.1 or WP_062331514.1 or WP_062335880.1 or WP_062338929.1 or WP_062342129.1.
- Acetoacetyl-CoA + H+ + NADH <-> (S)-3-Hydroxybutanoyl-CoA + NAD+ in the cytosol. 3-hydroxyacyl-CoA dehydrogenase (acetoacetyl-CoA) (EC 1.1.1.35), encoded by WP_062330490.1 or WP_062334052.1.
- (S)-3-Hydroxybutanoyl-CoA + NAD+ -> Acetoacetyl-CoA + H+ + NADH in the cytosol. 3-hydroxyacyl-CoA dehydrogenase (acetoacetyl-CoA) (EC 1.1.1.35), encoded by WP_062334052.1 or WP_062337880.1.
- Acetyl-CoA + Butanoyl-CoA <-> 3-Oxohexanoyl-CoA + CoA in the cytosol. Acetyl-CoA C-acyltransferase (butanoyl-CoA) (r) (EC 2.3.1.9), encoded by WP_062331511.1 or WP_062338929.1.
- 3-Oxohexanoyl-CoA + H+ + NADH <-> (S)-3-Hydroxyhexanoyl-CoA + NAD+ in the cytosol. 3-hydroxyacyl-CoA dehydrogenase (3-oxohexanoyl-CoA) (EC 1.1.1.35), encoded by WP_062330490.1 or WP_062334052.1.
- (S)-3-Hydroxyhexanoyl-CoA + NAD+ -> 3-Oxohexanoyl-CoA + H+ + NADH in the cytosol. 3-hydroxyacyl-CoA dehydrogenase (3-oxohexanoyl-CoA) (EC 1.1.1.35), encoded by WP_062334052.1 or WP_062337880.1.
- Acetyl-CoA + Hexanoyl-CoA (n-C6:0CoA) <-> 3-Oxooctanoyl-CoA + CoA in the cytosol. Acetyl-CoA C-acyltransferase (hexanoyl-CoA) (r) (EC 2.3.1.9), encoded by WP_062331511.1 or WP_062338929.1.
- 3-Oxooctanoyl-CoA + H+ + NADH <-> (S)-3-Hydroxyoctanoyl-CoA + NAD+ in the cytosol. 3-hydroxyacyl-CoA dehydrogenase (3-oxooctanoyl-CoA) (EC 1.1.1.35), encoded by WP_062330490.1 or WP_062334052.1.
- (S)-3-Hydroxyoctanoyl-CoA + NAD+ -> 3-Oxooctanoyl-CoA + H+ + NADH in the cytosol. 3-hydroxyacyl-CoA dehydrogenase (3-oxooctanoyl-CoA) (EC 1.1.1.35), encoded by WP_062334052.1 or WP_062337880.1.
- Acetyl-CoA + Octanoyl-CoA (n-C8:0CoA) <-> 3-Oxodecanoyl-CoA + CoA in the cytosol. Acetyl-CoA C-acyltransferase (octanoyl-CoA) (r) (EC 2.3.1.9), encoded by WP_062331511.1 or WP_062338929.1.
- 3-Oxodecanoyl-CoA + H+ + NADH <-> (S)-3-Hydroxydecanoyl-CoA + NAD+ in the cytosol. 3-hydroxyacyl-CoA dehydrogenase (3-oxodecanoyl-CoA) (EC 1.1.1.35), encoded by WP_062330490.1 or WP_062334052.1.
- (S)-3-Hydroxydecanoyl-CoA <-> Trans-Dec-2-enoyl-CoA + H2O in the cytosol. 3-hydroxyacyl-CoA dehydratase (3-hydroxydecanoyl-CoA) (EC 4.2.1.74), encoded by WP_062334052.1 or WP_062335474.1 or WP_062337878.1 or WP_062340350.1.
- Decanoyl-CoA (n-C10:0CoA) + FAD <-> Trans-Dec-2-enoyl-CoA + FADH2 in the cytosol. Acyl-CoA dehydrogenase (decanoyl-CoA) (EC 1.3.99.3), encoded by WP_062333518.1 or WP_062333611.1 or WP_062333979.1 or WP_062337479.1 or WP_062341289.1 or WP_062342135.1.
- (S)-3-Hydroxydecanoyl-CoA + NAD+ -> 3-Oxodecanoyl-CoA + H+ + NADH in the cytosol. 3-hydroxyacyl-CoA dehydrogenase (3-oxodecanoyl-CoA) (EC 1.1.1.35), encoded by WP_062334052.1 or WP_062337880.1.
- 3-Oxododecanoyl-CoA + CoA -> Acetyl-CoA + Decanoyl-CoA (n-C10:0CoA) in the cytosol. Acetyl-CoA C-acyltransferase (decanoyl-CoA) (r) (EC 2.3.1.9), encoded by WP_062331511.1 or WP_062338929.1.
- Acetyl-CoA + Dodecanoyl-CoA (n-C12:0CoA) <-> 3-Oxotetradecanoyl-CoA + CoA in the cytosol. Acetyl-CoA C-acyltransferase (dodecanoyl-CoA) (r) (EC 2.3.1.9), encoded by WP_062331511.1 or WP_062338929.1.
- 3-Oxotetradecanoyl-CoA + H+ + NADH <-> (S)-3-Hydroxytetradecanoyl-CoA + NAD+ in the cytosol. 3-hydroxyacyl-CoA dehydrogenase (3-oxotetradecanoyl-CoA) (EC 1.1.1.35), encoded by WP_062330490.1 or WP_062334052.1.
- (S)-3-Hydroxytetradecanoyl-CoA + NAD+ -> 3-Oxotetradecanoyl-CoA + H+ + NADH in the cytosol. 3-hydroxyacyl-CoA dehydrogenase (3-oxotetradecanoyl-CoA) (EC 1.1.1.35), encoded by WP_062334052.1 or WP_062337880.1.
- Acetyl-CoA + Tetradecanoyl-CoA (n-C14:0CoA) <-> 3-Oxohexadecanoyl-CoA + CoA in the cytosol. Acetyl-CoA C-acyltransferase (tetradecanoyl-CoA) (r) (EC 2.3.1.9), encoded by WP_062331511.1 or WP_062338929.1.
- 3-Oxohexadecanoyl-CoA + H+ + NADH <-> (S)-3-Hydroxyhexadecanoyl-CoA + NAD+ in the cytosol. 3-hydroxyacyl-CoA dehydrogenase (3-oxohexadecanoyl-CoA) (EC 1.1.1.35), encoded by WP_062330490.1 or WP_062334052.1.
- (S)-3-Hydroxyhexadecanoyl-CoA + NAD+ -> 3-Oxohexadecanoyl-CoA + H+ + NADH in the cytosol. 3-hydroxyacyl-CoA dehydrogenase (3-oxohexadecanoyl-CoA) (EC 1.1.1.35), encoded by WP_062334052.1 or WP_062337880.1.
- 3-Oxooctadecanoyl-CoA + CoA <-> Acetyl-CoA + Palmitoyl-CoA (n-C16:0CoA) in the cytosol. Acetyl-CoA acyltransferase (hexadecanoyl-CoA), (r), encoded by WP_062331511.1.
- Acetyl-CoA + ATP + Bicarbonate -> ADP + H+ + Malonyl-CoA + Phosphate in the cytosol. Acetyl-CoA carboxylase (EC 6.4.1.2), encoded by WP_062333869.1 and WP_083977786.1.
- Acyl carrier protein + Malonyl-CoA <-> CoA + Malonyl-[acyl-carrier protein] in the cytosol. Malonyl-CoA-ACP transacylase (EC 2.3.1.86), encoded by WP_062330454.1 or WP_062334717.1 or WP_063818098.1.
- Acetyl-ACP + H+ + Malonyl-[acyl-carrier protein] -> Acyl carrier protein + Acetoacetyl-ACP + CO2 in the cytosol. Beta-ketoacyl-ACP synthase (EC 2.3.1.86), encoded by WP_062330445.1 or WP_062334725.1 or WP_062335100.1 or WP_062343025.1.
- Acyl carrier protein + Acetyl-CoA <-> Acetyl-ACP + CoA in the cytosol. Acetyl-CoA ACP transacylase (EC 2.3.1.86), encoded by WP_062330445.1 or WP_062334725.1 or WP_062335100.1 or WP_062343025.1.
- Acetyl-CoA + H+ + Malonyl-[acyl-carrier protein] -> Acetoacetyl-ACP + CO2 + CoA in the cytosol. Beta-ketoacyl-ACP synthase (2) (EC 2.3.1.180), encoded by WP_062330445.1 or WP_062334725.1 or WP_062335100.1 or WP_062343025.1.
- Dodecanoyl-ACP (n-C12:0ACP) + 2 H+ + Malonyl-[acyl-carrier protein] + NADPH -> (R)-3-Hydroxytetradecanoyl-[acyl-carrier protein] + Acyl carrier protein + CO2 + NADP+ in the cytosol. 3-hydroxy-myristoyl-ACP synthesis, encoded by WP_062334725.1 and WP_062341547.1.
- H+ + Malonyl-[acyl-carrier protein] -> Acetyl-ACP + CO2 in the cytosol. Malonyl-ACP decarboxylase (EC 4.1.1.87), encoded by WP_062330445.1 or WP_062334725.1 or WP_062335100.1 or WP_062343025.1.
- 3-Oxododecanoyl-CoA + H+ + NADH <-> (S)-3-Hydroxydodecanoyl-CoA + NAD+ in the cytosol. 3-hydroxyacyl-CoA dehydrogenase (3-oxododecanoyl-CoA) (EC 1.1.1.35), encoded by WP_062330490.1 or WP_062334052.1.
- (S)-3-Hydroxydodecanoyl-CoA + NAD+ -> 3-Oxododecanoyl-CoA + H+ + NADH in the cytosol. 3-hydroxyacyl-CoA dehydrogenase (3-oxododecanoyl-CoA) (EC 1.1.1.35), encoded by WP_062334052.1 or WP_062337880.1.
- 3-Oxooctadecanoyl-CoA + H+ + NADH <-> (S)-3-Hydroxyoctadecanoyl-CoA + NAD+ in the cytosol. 3-hydroxyacyl-CoA dehydrogenase (3-oxooctadecanoyl-CoA), peroxisomal (EC 1.1.1.35), encoded by WP_062330490.1 or WP_062334052.1.
- (S)-3-Hydroxyoctadecanoyl-CoA + NAD+ -> 3-Oxooctadecanoyl-CoA + H+ + NADH in the cytosol. 3-hydroxyacyl-CoA dehydrogenase (3-oxooctadecanoyl-CoA) (EC 1.1.1.35), encoded by WP_062334052.1.

Subsystem: Membrane Lipid Metabolism